# Protein modification > phosphorylation > protein serine/threonine phosphatase superfamily > PPP Fe-Zn-dependent phosphatase families > PP2A-class  phosphatase complexes > regulatory component B

Organism: Vanilla planifolia
Source: MapMan bin assignment (PLAZA 5.0)

Genes assigned to this bin (3):
- HPP92_004561
- HPP92_007616
- HPP92_024434

Identifier: 18.4.25.1.2.2
Parent bin: Protein modification > phosphorylation > protein serine/threonine phosphatase superfamily > PPP Fe-Zn-dependent phosphatase families > PP2A-class  phosphatase complexes
